Organism: Triticum turgidum
Source: MapMan bin assignment (PLAZA 5.0)

Component Pex13 (4):
TRITD2Av1G136240, TRITD2Bv1G119080, TRITD5Av1G214980, TRITD5Bv1G211500

Component Pex14 (5):
TRITD3Bv1G004860, TRITD1Bv1G218990, TRITD1Av1G000580, TRITD1Av1G221310, TRITD1Bv1G000980

MapMan bin: Protein translocation > peroxisome > importomer translocation system > cargo-receptor docking complex
Identifier: 23.4.1.2
Parent bin: Protein translocation > peroxisome > importomer translocation system
Child terms with annotated genes: Protein translocation > peroxisome > importomer translocation system > cargo-receptor docking complex > component Pex13 (4); Protein translocation > peroxisome > importomer translocation system > cargo-receptor docking complex > component Pex14 (5)
